A KEGG organism pathway
Organism: Chryseobacterium salivictor (Prokaryotes > Bacteria > Bacteroidota > Chryseobacterium)
Genes are placed on KEGG's reference pathway by orthology. The organism may not use every step.
Only part of this genome's gene assignments is listed here.

Reaction sequence 1:
1) L-Methionine => S-Adenosyl-L-methionine. Orthophosphate + Diphosphate + S-Adenosyl-L-methionine <=> ATP + L-Methionine + H2O (R00177, EC 2.5.1.6). Catalysed by S-adenosylmethionine synthetase: metK (NBC122_00710).
2) S-Adenosyl-L-methionine => S-Adenosyl-L-homocysteine. S-Adenosyl-L-methionine + DNA cytosine <=> S-Adenosyl-L-homocysteine + 5-Methylcytosine in DNA (R04858, EC 2.1.1.37). Catalysed by DNA (cytosine-5)-methyltransferase 1: aplIM (NBC122_02547), hpaIIM (NBC122_02550).
3) S-Adenosyl-L-homocysteine => L-Homocysteine. S-Adenosyl-L-homocysteine + H2O <=> Adenosine + L-Homocysteine (R00192, EC 3.13.2.1). Catalysed by adenosylhomocysteinase: ahcY (NBC122_01880).
4) L-Serine + L-Homocysteine => L-Cystathionine. L-Serine + L-Homocysteine <=> L-Cystathionine + H2O (R01290, EC 4.2.1.22). Catalysed by cystathionine beta-synthase: cbs_1 (NBC122_01781), cbs_2 (NBC122_02404).

Reaction sequence 2:
1) L-Serine <=> O-Acetyl-L-serine. L-Serine + Acetyl-CoA <=> O-Acetyl-L-serine + CoA (R00586, EC 2.3.1.30). Catalysed by serine O-acetyltransferase: cysE_1 (NBC122_00653), cysE_2 (NBC122_01416), cysE_3 (NBC122_02879).
2) O-Acetyl-L-serine + Hydrogen sulfide => L-Cysteine. O-Acetyl-L-serine + Hydrogen sulfide <=> L-Cysteine + Acetate (R00897, EC 2.5.1.47). Catalysed by cysteine synthase: cysK (NBC122_01415).

Reaction sequence 3 (genes listed for only part of it):
1) L-Aspartate => 4-Phospho-L-aspartate. ATP + L-Aspartate <=> ADP + 4-Phospho-L-aspartate (R00480, EC 2.7.2.4). Catalysed by aspartate kinase: thrA_1 (NBC122_00306); bifunctional aspartokinase / homoserine dehydrogenase 1: thrA_2 (NBC122_00488).
2) 4-Phospho-L-aspartate => L-Aspartate 4-semialdehyde. L-Aspartate 4-semialdehyde + Orthophosphate + NADP+ <=> 4-Phospho-L-aspartate + NADPH + H+ (R02291, EC 1.2.1.11). Catalysed by aspartate-semialdehyde dehydrogenase: asd (NBC122_01122).
3) L-Aspartate 4-semialdehyde <=> L-Homoserine. L-Homoserine + NAD+ <=> L-Aspartate 4-semialdehyde + NADH + H+ (R01773, EC 1.1.1.3). Catalysed by bifunctional aspartokinase / homoserine dehydrogenase 1: thrA_2. Alternatively: L-Homoserine + NADP+ <=> L-Aspartate 4-semialdehyde + NADPH + H+ (R01775, EC 1.1.1.3). Catalysed by bifunctional aspartokinase / homoserine dehydrogenase 1: thrA_2.
4) L-Homoserine <=> O-Succinyl-L-homoserine. Succinyl-CoA + L-Homoserine <=> CoA + O-Succinyl-L-homoserine (R01777, EC 2.3.1.46). Catalysed by homoserine O-acetyltransferase/O-succinyltransferase: metX (NBC122_00489).
5) O-Succinyl-L-homoserine => L-Cystathionine. Reaction R03260.
6) From the product of step 3: L-Homoserine => O-Phospho-L-homoserine. Reaction R01771.
7) O-Phospho-L-homoserine => L-Cystathionine. Reaction R13363.
8) L-Cystathionine => L-Homocysteine. Reaction R01286.
9) L-Homocysteine => L-Methionine. 5-Methyltetrahydrofolate + L-Homocysteine <=> Tetrahydrofolate + L-Methionine (R00946, EC 2.1.1.13). Catalysed by 5-methyltetrahydrofolate--homocysteine methyltransferase: metH_1 (NBC122_00486), metH_2 (NBC122_00487).

Further reactions:
* L-Cystathionine <=> L-Cysteine. L-Cystathionine + H2O <=> L-Cysteine + Ammonia + 2-Oxobutanoate (R01001, EC 4.4.1.1). Catalysed by cystathionine gamma-lyase: metC (NBC122_00250).
* L-Methionine => Methanethiol. L-Methionine + H2O <=> Methanethiol + Ammonia + 2-Oxobutanoate (R00654, EC 4.4.1.11). Catalysed by methionine-gamma-lyase: mgl_2 (NBC122_00383).
* Methanethiol => L-Methionine. O-Acetyl-L-homoserine + Methanethiol <=> L-Methionine + Acetate (R00651, EC 2.5.1.49). Catalysed by O-acetylhomoserine (thiol)-lyase: mgl_1 (NBC122_00333).
* L-Homoserine => O-Acetyl-L-homoserine. Acetyl-CoA + L-Homoserine <=> CoA + O-Acetyl-L-homoserine (R01776, EC 2.3.1.31). Catalysed by homoserine O-acetyltransferase/O-succinyltransferase: metX.
* O-Acetyl-L-homoserine => L-Homocysteine. O-Acetyl-L-homoserine + Hydrogen sulfide <=> L-Homocysteine + Acetate (R01287, EC 2.5.1.49). Catalysed by O-acetylhomoserine (thiol)-lyase: mgl_1.
* O-Acetyl-L-homoserine => L-Homocysteine. O-Acetyl-L-homoserine + Thiosulfate + Thioredoxin + H+ <=> L-Homocysteine + Sulfite + Thioredoxin disulfide + Acetate (R02026). Catalysed by O-acetylhomoserine (thiol)-lyase: mgl_1.
* 2-Oxobutanoate <=> (S)-2-Aminobutanoate. (S)-2-Aminobutanoate + 2-Oxoglutarate <=> 2-Oxobutanoate + L-Glutamate (R10991, EC 2.6.1.42). Catalysed by branched-chain amino acid aminotransferase: ilvE (NBC122_02468).
* L-Cysteine <=> Pyruvate. L-Cysteine + H2O <=> Hydrogen sulfide + Pyruvate + Ammonia (R00782, EC 4.4.1.1). Catalysed by cystathionine gamma-lyase: metC.
* 3-Sulfino-L-alanine => 3-Sulfinylpyruvate. 3-Sulfino-L-alanine + 2-Oxoglutarate <=> 3-Sulfinylpyruvate + L-Glutamate (R02619, EC 2.6.1.1). Catalysed by aspartate aminotransferase: aspC (NBC122_01323), NBC122_02462, NBC122_02495.
* Mercaptopyruvate => Pyruvate. Mercaptopyruvate + Thioredoxin <=> Hydrogen sulfide + Pyruvate + Thioredoxin disulfide (R03105, EC 2.8.1.2). Catalysed by thiosulfate/3-mercaptopyruvate sulfurtransferase: sseB (NBC122_01126).
* L-Cysteine <=> Mercaptopyruvate. L-Cysteine + 2-Oxoglutarate <=> Mercaptopyruvate + Glutamate (R00896, EC 2.6.1.1). Catalysed by aspartate aminotransferase: aspC, NBC122_02462, NBC122_02495.
* L-Cysteate <=> 3-Sulfopyruvate. L-Cysteate + 2-Oxoglutarate <=> 3-Sulfopyruvate + L-Glutamate (R02433, EC 2.6.1.1). Catalysed by aspartate aminotransferase: aspC, NBC122_02462, NBC122_02495.
* L-Cystine => Thiocysteine. L-Cystine + H2O <=> Pyruvate + Ammonia + Thiocysteine (R02408, EC 4.4.1.1). Catalysed by cystathionine gamma-lyase: metC.
* L-Serine => Dehydroalanine. L-Serine <=> Dehydroalanine + H2O (R00590, EC 4.3.1.17). Catalysed by L-serine dehydratase: tdcG (NBC122_02132).
* O-Phospho-L-serine <=> 3-Phosphonooxypyruvate. O-Phospho-L-serine + 2-Oxoglutarate <=> 3-Phosphonooxypyruvate + L-Glutamate (R04173, EC 2.6.1.52). Catalysed by phosphoserine aminotransferase: serC (NBC122_02897).
* 3-Phosphonooxypyruvate <=> 3-Phospho-D-glycerate. 3-Phospho-D-glycerate + NAD+ <=> 3-Phosphonooxypyruvate + NADH + H+ (R01513, EC 1.1.1.95). Catalysed by D-3-phosphoglycerate dehydrogenase / 2-oxoglutarate reductase: NBC122_00067, NBC122_00726, NBC122_02898.
* O-Phospho-L-serine => L-Cysteine. O-Phospho-L-serine + Hydrogen sulfide <=> L-Cysteine + Orthophosphate (R07274, EC 2.5.1.47). Catalysed by cysteine synthase: cysK.
* 1-Aminocyclopropane-1-carboxylate => 2-Oxobutanoate. 1-Aminocyclopropane-1-carboxylate + H2O <=> 2-Oxobutanoate + Ammonia (R00997, EC 3.5.99.7). Catalysed by 1-aminocyclopropane-1-carboxylate deaminase: dcyD (NBC122_01424).
* L-Methionine S-oxide => L-Methionine. L-Methionine + Thioredoxin disulfide + H2O <=> L-Methionine S-oxide + Thioredoxin (R02025, EC 1.8.4.14). Catalysed by L-methionine (R)-S-oxide reductase: msrC (NBC122_02117).
* (2R)-3-Sulfolactate <=> 3-Sulfopyruvate. (2R)-3-Sulfolactate + NAD+ <=> 3-Sulfopyruvate + NADH + H+ (R07136, EC 1.1.1.37). Catalysed by malate dehydrogenase: mdh (NBC122_01417).

The pathway described above: Cysteine and methionine metabolism - Chryseobacterium salivictor
KEGG pathway csal00270
Class: Metabolism > Amino acid metabolism

Cysteine and methionine are sulfur-containing amino acids. Cysteine is synthesized from serine through different pathways in different organism groups. In bacteria and plants, cysteine is converted from serine (via acetylserine) by transfer of hydrogen sulfide. In animals, methionine-derived homocysteine is used as sulfur source and its condensation product with serine (cystathionine) is converted to cysteine. Cysteine is metabolized to pyruvate in multiple routes. Methionine is an essential amino acid, which animals cannot synthesize. In bacteria and plants, methionine is synthesized from aspartate. S-Adenosylmethionine (SAM), synthesized from methionine and ATP, is a methyl group donor in many important transfer reactions including DNA methylation for regulation of gene expression. SAM may also be used to regenerate methionine in the methionine salvage pathway.

Modules complete in this genome:
* Cysteine biosynthesis, serine => cysteine (M00021)
* Methionine degradation (M00035)
* Cysteine biosynthesis, homocysteine + serine => cysteine (M00338)
